Thiamine diphosphate biosynthesis in Crocuta crocuta

Class: Cofactor biosynthesis. Proteins placed by automatic annotation (unreviewed entries).

Sub-pathway: thiamine diphosphate from thiamine
Step 1 of 1. Genes: Tpk1 (FOF47_R19616, A0A6G1AGF4)
  thiamine + UTP = thiamine diphosphate + UMP + H(+) [RHEA:79423]
